# Nucleotide metabolism > pyrimidines > catabolism > pseudouridine catabolic pathway > pseudouridine kinase (PUKI)

Organism: Allium sativum
Source: MapMan bin assignment (PLAZA 5.0)

Genes assigned to this bin (1):
- Asa8G00818

Identifier: 6.2.4.7.1
Parent bin: Nucleotide metabolism > pyrimidines > catabolism > pseudouridine catabolic pathway
